One subsystem of AGORA2 Anaerostipes hadrus ERR1022422, a genome-scale metabolic model of Anaerostipes hadrus ERR1022422, version 2.01: 5 reactions and 7 genes.

reaction | equation | compartment | EC | gene rule | PMID
6-phospho-beta-galactosidase | H2O + Lactose 6-phosphate <=> 6-Phospho-D-galactose + beta D-glucose | cytosol | 3.2.1.85 | ERR1022422.contigs.RAST.CDS.786 | -
b-galactosidase | H2O + Lactose => D-Galactose + D-glucose | cytosol | 3.2.1.23 | ERR1022422.contigs.RAST.CDS.2075 or ERR1022422.contigs.RAST.CDS.2076 | -
Galactokinase | ATP + D-Galactose => ADP + D-galactopyranose 1-phosphate + H+ | cytosol | 2.7.1.6 | ERR1022422.contigs.RAST.CDS.2580 | -
Galactose-1-Phosphate Uridylyltransferase | D-galactopyranose 1-phosphate + H+ + UTP <=> Diphosphate + UDP-D-galactose(2-) | cytosol | 2.7.7.10, 2.7.7.64 | ERR1022422.contigs.RAST.CDS.2582 | -
UDPglucose 4-Epimerase | UDPglucose <=> UDP-D-galactose(2-) | cytosol | 5.1.3.2 | ERR1022422.contigs.RAST.CDS.2583 or ERR1022422.contigs.RAST.CDS.3403 | -

Subsystem: Galactose metabolism